# Carubv10022349m.g targets (part 1 of 2)

Organism: Capsella rubella
Source: PlantRegMap
Method: promoter motif matches that lie in conserved elements or pass the FunTFBS conservation filter

Targets with a functional binding site (FunTFBS) (563):
Carubv10000039m.g, Carubv10000080m.g, Carubv10000143m.g, Carubv10000161m.g, Carubv10000217m.g, Carubv10000237m.g, Carubv10000248m.g, Carubv10000458m.g, Carubv10000554m.g, Carubv10000570m.g, Carubv10000593m.g, Carubv10000684m.g, Carubv10000811m.g, Carubv10000823m.g, Carubv10000915m.g, Carubv10000923m.g, Carubv10000936m.g, Carubv10000940m.g, Carubv10001004m.g, Carubv10001018m.g, Carubv10001043m.g, Carubv10001127m.g, Carubv10001209m.g, Carubv10001220m.g, Carubv10001256m.g,
Carubv10001361m.g, Carubv10001382m.g, Carubv10001448m.g, Carubv10001479m.g, Carubv10001538m.g, Carubv10001585m.g, Carubv10001591m.g, Carubv10001670m.g, Carubv10001715m.g, Carubv10001721m.g, Carubv10001731m.g, Carubv10001734m.g, Carubv10001786m.g, Carubv10001877m.g, Carubv10001967m.g, Carubv10002142m.g, Carubv10002154m.g, Carubv10002465m.g, Carubv10002517m.g, Carubv10002620m.g, Carubv10002621m.g, Carubv10002774m.g, Carubv10002841m.g, Carubv10002846m.g, Carubv10002913m.g,
Carubv10002918m.g, Carubv10003018m.g, Carubv10003039m.g, Carubv10003117m.g, Carubv10003126m.g, Carubv10003152m.g, Carubv10003195m.g, Carubv10003279m.g, Carubv10003331m.g, Carubv10003410m.g, Carubv10003486m.g, Carubv10003529m.g, Carubv10003595m.g, Carubv10003629m.g, Carubv10003647m.g, Carubv10003752m.g, Carubv10003795m.g, Carubv10003804m.g, Carubv10003832m.g, Carubv10003876m.g, Carubv10003879m.g, Carubv10003887m.g, Carubv10003905m.g, Carubv10003970m.g, Carubv10004034m.g,
Carubv10004122m.g, Carubv10004232m.g, Carubv10004275m.g, Carubv10004381m.g, Carubv10004610m.g, Carubv10004620m.g, Carubv10004652m.g, Carubv10004686m.g, Carubv10004719m.g, Carubv10004844m.g, Carubv10004937m.g, Carubv10004979m.g, Carubv10004980m.g, Carubv10004990m.g, Carubv10005052m.g, Carubv10005063m.g, Carubv10005111m.g, Carubv10005143m.g, Carubv10005250m.g, Carubv10005332m.g, Carubv10005371m.g, Carubv10005395m.g, Carubv10005420m.g, Carubv10005526m.g, Carubv10005586m.g,
Carubv10005809m.g, Carubv10005839m.g, Carubv10005841m.g, Carubv10005862m.g, Carubv10005928m.g, Carubv10005959m.g, Carubv10005987m.g, Carubv10006037m.g, Carubv10006072m.g, Carubv10006094m.g, Carubv10006191m.g, Carubv10006197m.g, Carubv10006234m.g, Carubv10006275m.g, Carubv10006355m.g, Carubv10006376m.g, Carubv10006448m.g, Carubv10006531m.g, Carubv10006575m.g, Carubv10006603m.g, Carubv10006639m.g, Carubv10006719m.g, Carubv10006775m.g, Carubv10006845m.g, Carubv10006858m.g,
Carubv10006908m.g, Carubv10006947m.g, Carubv10006962m.g, Carubv10007021m.g, Carubv10007035m.g, Carubv10007064m.g, Carubv10007072m.g, Carubv10007086m.g, Carubv10007097m.g, Carubv10007148m.g, Carubv10007150m.g, Carubv10007206m.g, Carubv10007256m.g, Carubv10007291m.g, Carubv10007306m.g, Carubv10007311m.g, Carubv10007329m.g, Carubv10007365m.g, Carubv10007413m.g, Carubv10007486m.g, Carubv10007569m.g, Carubv10007586m.g, Carubv10007592m.g, Carubv10007601m.g, Carubv10007634m.g,
Carubv10007653m.g, Carubv10007663m.g, Carubv10007680m.g, Carubv10007691m.g, Carubv10007713m.g, Carubv10007766m.g, Carubv10008145m.g, Carubv10008233m.g, Carubv10008253m.g, Carubv10008285m.g, Carubv10008321m.g, Carubv10008376m.g, Carubv10008453m.g, Carubv10008456m.g, Carubv10008472m.g, Carubv10008682m.g, Carubv10008713m.g, Carubv10008723m.g, Carubv10008744m.g, Carubv10008771m.g, Carubv10009044m.g, Carubv10009053m.g, Carubv10009058m.g, Carubv10009063m.g, Carubv10009171m.g,
Carubv10009217m.g, Carubv10009235m.g, Carubv10009454m.g, Carubv10009472m.g, Carubv10009515m.g, Carubv10009664m.g, Carubv10009723m.g, Carubv10009888m.g, Carubv10009895m.g, Carubv10010058m.g, Carubv10010081m.g, Carubv10010281m.g, Carubv10010378m.g, Carubv10010421m.g, Carubv10010522m.g, Carubv10010540m.g, Carubv10010555m.g, Carubv10010559m.g, Carubv10010571m.g, Carubv10010610m.g, Carubv10010657m.g, Carubv10010692m.g, Carubv10010847m.g, Carubv10010868m.g, Carubv10010881m.g,
Carubv10010913m.g, Carubv10010920m.g, Carubv10010973m.g, Carubv10011022m.g, Carubv10011024m.g, Carubv10011065m.g, Carubv10011096m.g, Carubv10011100m.g, Carubv10011135m.g, Carubv10011155m.g, Carubv10011195m.g, Carubv10011223m.g, Carubv10011226m.g, Carubv10011251m.g, Carubv10011256m.g, Carubv10011297m.g, Carubv10011326m.g, Carubv10011468m.g, Carubv10011695m.g, Carubv10011782m.g, Carubv10011806m.g, Carubv10011826m.g, Carubv10011867m.g, Carubv10011993m.g, Carubv10012007m.g,
Carubv10012057m.g, Carubv10012083m.g, Carubv10012123m.g, Carubv10012258m.g, Carubv10012315m.g, Carubv10012327m.g, Carubv10012331m.g, Carubv10012349m.g, Carubv10012355m.g, Carubv10012456m.g, Carubv10012676m.g, Carubv10012722m.g, Carubv10012725m.g, Carubv10012759m.g, Carubv10012760m.g, Carubv10012795m.g, Carubv10012836m.g, Carubv10012971m.g, Carubv10012982m.g, Carubv10013035m.g, Carubv10013044m.g, Carubv10013066m.g, Carubv10013102m.g, Carubv10013215m.g, Carubv10013218m.g,
Carubv10013262m.g, Carubv10013272m.g, Carubv10013404m.g, Carubv10013570m.g, Carubv10013675m.g, Carubv10013800m.g, Carubv10013815m.g, Carubv10013845m.g, Carubv10013856m.g, Carubv10013969m.g, Carubv10014123m.g, Carubv10014157m.g, Carubv10014257m.g, Carubv10014258m.g, Carubv10014259m.g, Carubv10014378m.g, Carubv10014412m.g, Carubv10014477m.g, Carubv10014656m.g, Carubv10014664m.g, Carubv10014741m.g, Carubv10014768m.g, Carubv10014812m.g, Carubv10014974m.g, Carubv10014981m.g,
Carubv10014987m.g, Carubv10014994m.g, Carubv10015000m.g, Carubv10015056m.g, Carubv10015068m.g, Carubv10015081m.g, Carubv10015212m.g, Carubv10015230m.g, Carubv10015237m.g, Carubv10015255m.g, Carubv10015256m.g, Carubv10015321m.g, Carubv10015331m.g, Carubv10015333m.g, Carubv10015352m.g, Carubv10015404m.g, Carubv10015405m.g, Carubv10015419m.g, Carubv10015463m.g, Carubv10015534m.g, Carubv10015559m.g, Carubv10015562m.g, Carubv10015564m.g, Carubv10015627m.g, Carubv10015628m.g,
Carubv10015703m.g, Carubv10015745m.g, Carubv10015774m.g, Carubv10015843m.g, Carubv10015848m.g, Carubv10015856m.g, Carubv10015968m.g, Carubv10015976m.g, Carubv10015998m.g, Carubv10016049m.g, Carubv10016268m.g, Carubv10016269m.g, Carubv10016322m.g, Carubv10016359m.g, Carubv10016361m.g, Carubv10016536m.g, Carubv10016661m.g, Carubv10016664m.g, Carubv10016683m.g, Carubv10016941m.g, Carubv10017104m.g, Carubv10017228m.g, Carubv10017345m.g, Carubv10017450m.g, Carubv10017645m.g,
Carubv10017683m.g, Carubv10017766m.g, Carubv10017826m.g, Carubv10017861m.g, Carubv10017903m.g, Carubv10018152m.g, Carubv10018166m.g, Carubv10018295m.g, Carubv10018363m.g, Carubv10018417m.g, Carubv10018438m.g, Carubv10018478m.g, Carubv10018527m.g, Carubv10018618m.g, Carubv10018685m.g, Carubv10018692m.g, Carubv10018786m.g, Carubv10018788m.g, Carubv10018843m.g, Carubv10018846m.g, Carubv10018870m.g, Carubv10018930m.g, Carubv10018958m.g, Carubv10018972m.g, Carubv10019083m.g,
Carubv10019094m.g, Carubv10019135m.g, Carubv10019137m.g, Carubv10019171m.g, Carubv10019213m.g, Carubv10019246m.g, Carubv10019297m.g, Carubv10019323m.g, Carubv10019332m.g, Carubv10019371m.g, Carubv10019401m.g, Carubv10019440m.g, Carubv10019455m.g, Carubv10019533m.g, Carubv10019537m.g, Carubv10019590m.g, Carubv10019591m.g, Carubv10019710m.g, Carubv10019758m.g, Carubv10019795m.g, Carubv10019902m.g, Carubv10020012m.g, Carubv10020111m.g, Carubv10020132m.g, Carubv10020148m.g,
Carubv10020331m.g, Carubv10020425m.g, Carubv10020436m.g, Carubv10020655m.g, Carubv10020707m.g, Carubv10020749m.g, Carubv10020755m.g, Carubv10020756m.g, Carubv10020830m.g, Carubv10020985m.g, Carubv10021099m.g, Carubv10021262m.g, Carubv10021264m.g, Carubv10021266m.g, Carubv10021279m.g, Carubv10021321m.g, Carubv10021410m.g, Carubv10021491m.g, Carubv10021515m.g, Carubv10021546m.g, Carubv10021569m.g, Carubv10021601m.g, Carubv10021633m.g, Carubv10021648m.g, Carubv10021652m.g,
Carubv10021686m.g, Carubv10021714m.g, Carubv10021733m.g, Carubv10021768m.g, Carubv10021795m.g, Carubv10021804m.g, Carubv10022001m.g, Carubv10022005m.g, Carubv10022021m.g, Carubv10022056m.g, Carubv10022076m.g, Carubv10022083m.g, Carubv10022096m.g, Carubv10022107m.g, Carubv10022183m.g, Carubv10022206m.g, Carubv10022243m.g, Carubv10022273m.g, Carubv10022308m.g, Carubv10022410m.g, Carubv10022452m.g, Carubv10022517m.g, Carubv10022552m.g, Carubv10022827m.g, Carubv10022925m.g,
Carubv10022946m.g, Carubv10023037m.g, Carubv10023042m.g, Carubv10023099m.g, Carubv10023124m.g, Carubv10023166m.g, Carubv10023262m.g, Carubv10023391m.g, Carubv10023406m.g, Carubv10023426m.g, Carubv10023433m.g, Carubv10023474m.g, Carubv10023524m.g, Carubv10023588m.g, Carubv10023594m.g, Carubv10023671m.g, Carubv10023785m.g, Carubv10023788m.g, Carubv10023879m.g, Carubv10023900m.g, Carubv10023923m.g, Carubv10023938m.g, Carubv10023952m.g, Carubv10023999m.g, Carubv10024001m.g,
Carubv10024041m.g, Carubv10024057m.g, Carubv10024145m.g, Carubv10024155m.g, Carubv10024236m.g, Carubv10024250m.g, Carubv10024325m.g, Carubv10024342m.g, Carubv10024393m.g, Carubv10024413m.g, Carubv10024440m.g, Carubv10024499m.g, Carubv10024520m.g, Carubv10024551m.g, Carubv10024603m.g, Carubv10024681m.g, Carubv10024765m.g, Carubv10024797m.g, Carubv10024876m.g, Carubv10024890m.g, Carubv10024961m.g, Carubv10024989m.g, Carubv10025045m.g, Carubv10025047m.g, Carubv10025078m.g,
Carubv10025130m.g, Carubv10025139m.g, Carubv10025173m.g, Carubv10025182m.g, Carubv10025189m.g, Carubv10025207m.g, Carubv10025212m.g, Carubv10025217m.g, Carubv10025220m.g, Carubv10025272m.g, Carubv10025278m.g, Carubv10025280m.g, Carubv10025461m.g, Carubv10025477m.g, Carubv10025535m.g, Carubv10025554m.g, Carubv10025569m.g, Carubv10025579m.g, Carubv10025599m.g, Carubv10025632m.g, Carubv10025696m.g, Carubv10025734m.g, Carubv10025753m.g, Carubv10025790m.g, Carubv10025837m.g,
Carubv10025858m.g, Carubv10025883m.g, Carubv10025942m.g, Carubv10025944m.g, Carubv10026041m.g, Carubv10026100m.g, Carubv10026105m.g, Carubv10026122m.g, Carubv10026124m.g, Carubv10026219m.g, Carubv10026229m.g, Carubv10026270m.g, Carubv10026319m.g, Carubv10026370m.g, Carubv10026512m.g, Carubv10026682m.g, Carubv10026700m.g, Carubv10026708m.g, Carubv10026711m.g, Carubv10026763m.g, Carubv10026939m.g, Carubv10027070m.g, Carubv10027177m.g, Carubv10027219m.g, Carubv10027588m.g,
Carubv10027599m.g, Carubv10027659m.g, Carubv10027700m.g, Carubv10027703m.g, Carubv10027708m.g, Carubv10027766m.g, Carubv10027772m.g, Carubv10027797m.g, Carubv10027847m.g, Carubv10027877m.g, Carubv10027916m.g, Carubv10027930m.g, Carubv10027943m.g, Carubv10027997m.g, Carubv10027999m.g, Carubv10028011m.g, Carubv10028078m.g, Carubv10028088m.g, Carubv10028121m.g, Carubv10028132m.g, Carubv10028180m.g, Carubv10028186m.g, Carubv10028201m.g, Carubv10028203m.g, Carubv10028215m.g,
Carubv10028217m.g, Carubv10028272m.g, Carubv10028295m.g, Carubv10028321m.g, Carubv10028354m.g, Carubv10028371m.g, Carubv10028423m.g, Carubv10028427m.g, Carubv10028430m.g, Carubv10028461m.g, Carubv10028471m.g, Carubv10028499m.g, Carubv10028561m.g

Targets with a motif in a conserved element (1418):
Carubv10005236m.g, Carubv10025307m.g, Carubv10016239m.g, Carubv10016277m.g, Carubv10016654m.g, Carubv10002643m.g, Carubv10010297m.g, Carubv10000649m.g, Carubv10025223m.g, Carubv10008794m.g, Carubv10025482m.g, Carubv10009574m.g, Carubv10026978m.g, Carubv10003498m.g, Carubv10001757m.g, Carubv10007693m.g, Carubv10008344m.g, Carubv10013451m.g, Carubv10017378m.g, Carubv10019228m.g, Carubv10028622m.g, Carubv10007880m.g, Carubv10002828m.g, Carubv10028318m.g, Carubv10019794m.g,
Carubv10000582m.g, Carubv10017430m.g, Carubv10007249m.g, Carubv10006836m.g, Carubv10007822m.g, Carubv10006662m.g, Carubv10010589m.g, Carubv10028656m.g, Carubv10003542m.g, Carubv10003422m.g, Carubv10023133m.g, Carubv10026161m.g, Carubv10026620m.g, Carubv10012334m.g, Carubv10012111m.g, Carubv10019656m.g, Carubv10012806m.g, Carubv10012664m.g, Carubv10003204m.g, Carubv10028143m.g, Carubv10003081m.g, Carubv10018534m.g, Carubv10014772m.g, Carubv10003835m.g, Carubv10027216m.g,
Carubv10002681m.g, Carubv10001638m.g, Carubv10028282m.g, Carubv10003758m.g, Carubv10011555m.g, Carubv10011182m.g, Carubv10023675m.g, Carubv10008388m.g, Carubv10003567m.g, Carubv10018880m.g, Carubv10007410m.g, Carubv10006468m.g, Carubv10010006m.g, Carubv10004255m.g, Carubv10019243m.g, Carubv10003997m.g, Carubv10006853m.g, Carubv10015381m.g, Carubv10012520m.g, Carubv10005475m.g, Carubv10010595m.g, Carubv10011666m.g, Carubv10014571m.g, Carubv10010188m.g, Carubv10007063m.g,
Carubv10016474m.g, Carubv10013587m.g, Carubv10004237m.g, Carubv10023771m.g, Carubv10012312m.g, Carubv10011002m.g, Carubv10020869m.g, Carubv10016253m.g, Carubv10000120m.g, Carubv10020093m.g, Carubv10000653m.g, Carubv10026302m.g, Carubv10006410m.g, Carubv10008118m.g, Carubv10006729m.g, Carubv10016260m.g, Carubv10014506m.g, Carubv10000978m.g, Carubv10012555m.g, Carubv10022615m.g, Carubv10019491m.g, Carubv10017433m.g, Carubv10012377m.g, Carubv10012922m.g, Carubv10013165m.g,
Carubv10025655m.g, Carubv10015931m.g, Carubv10019398m.g, Carubv10006060m.g, Carubv10001521m.g, Carubv10027243m.g, Carubv10012732m.g, Carubv10024709m.g, Carubv10001174m.g, Carubv10005638m.g, Carubv10013038m.g, Carubv10021611m.g, Carubv10028441m.g, Carubv10007700m.g, Carubv10001124m.g, Carubv10026289m.g, Carubv10020816m.g, Carubv10002807m.g, Carubv10026476m.g, Carubv10002177m.g, Carubv10017551m.g, Carubv10025853m.g, Carubv10014716m.g, Carubv10012558m.g, Carubv10026297m.g,
Carubv10011724m.g, Carubv10013322m.g, Carubv10008677m.g, Carubv10019416m.g, Carubv10018159m.g, Carubv10016975m.g, Carubv10025080m.g, Carubv10004322m.g, Carubv10009221m.g, Carubv10015330m.g, Carubv10003683m.g, Carubv10018002m.g, Carubv10012448m.g, Carubv10009340m.g, Carubv10009691m.g, Carubv10012859m.g, Carubv10011796m.g, Carubv10014007m.g, Carubv10012499m.g, Carubv10015191m.g, Carubv10018473m.g, Carubv10004783m.g, Carubv10024953m.g, Carubv10026679m.g, Carubv10019080m.g,
Carubv10016869m.g, Carubv10028073m.g, Carubv10009480m.g, Carubv10021160m.g, Carubv10015319m.g, Carubv10007354m.g, Carubv10015149m.g, Carubv10006392m.g, Carubv10000313m.g, Carubv10011995m.g, Carubv10012655m.g, Carubv10018888m.g, Carubv10003471m.g, Carubv10022007m.g, Carubv10004636m.g, Carubv10005672m.g, Carubv10000156m.g, Carubv10001748m.g, Carubv10018715m.g, Carubv10006648m.g, Carubv10011959m.g, Carubv10002757m.g, Carubv10018275m.g, Carubv10028105m.g, Carubv10012974m.g,
Carubv10015749m.g, Carubv10025737m.g, Carubv10016286m.g, Carubv10011672m.g, Carubv10026272m.g, Carubv10004958m.g, Carubv10022777m.g, Carubv10015521m.g, Carubv10020209m.g, Carubv10011923m.g, Carubv10006629m.g, Carubv10027326m.g, Carubv10026284m.g, Carubv10007131m.g, Carubv10018065m.g, Carubv10010811m.g, Carubv10008861m.g, Carubv10016463m.g, Carubv10026036m.g, Carubv10028227m.g, Carubv10011621m.g, Carubv10000376m.g, Carubv10022135m.g, Carubv10018440m.g, Carubv10024983m.g,
Carubv10020327m.g, Carubv10028153m.g, Carubv10021873m.g, Carubv10004473m.g, Carubv10008994m.g, Carubv10014928m.g, Carubv10014915m.g, Carubv10002905m.g, Carubv10024523m.g, Carubv10019245m.g, Carubv10001175m.g, Carubv10019267m.g, Carubv10013757m.g, Carubv10000483m.g, Carubv10004870m.g, Carubv10002172m.g, Carubv10002162m.g, Carubv10023624m.g, Carubv10003217m.g, Carubv10016376m.g, Carubv10019357m.g, Carubv10022545m.g, Carubv10014900m.g, Carubv10007375m.g, Carubv10025507m.g,
Carubv10011267m.g, Carubv10012622m.g, Carubv10020553m.g, Carubv10012556m.g, Carubv10016700m.g, Carubv10009977m.g, Carubv10016835m.g, Carubv10016731m.g, Carubv10028114m.g, Carubv10026414m.g, Carubv10005552m.g, Carubv10026463m.g, Carubv10012365m.g, Carubv10001149m.g, Carubv10022422m.g, Carubv10006266m.g, Carubv10015721m.g, Carubv10012389m.g, Carubv10014356m.g, Carubv10000363m.g, Carubv10025117m.g, Carubv10022505m.g, Carubv10026676m.g, Carubv10028602m.g, Carubv10006734m.g,
Carubv10020596m.g, Carubv10016106m.g, Carubv10013780m.g, Carubv10010213m.g, Carubv10001473m.g, Carubv10020646m.g, Carubv10002850m.g, Carubv10005087m.g, Carubv10003763m.g, Carubv10014561m.g, Carubv10024396m.g, Carubv10021664m.g, Carubv10000209m.g, Carubv10010564m.g, Carubv10004733m.g, Carubv10016006m.g, Carubv10005737m.g, Carubv10023348m.g, Carubv10002972m.g, Carubv10012592m.g, Carubv10009740m.g, Carubv10019485m.g, Carubv10028000m.g, Carubv10010860m.g, Carubv10012196m.g,
Carubv10024936m.g, Carubv10016013m.g, Carubv10002453m.g, Carubv10011901m.g, Carubv10000088m.g, Carubv10003429m.g, Carubv10026599m.g, Carubv10003866m.g, Carubv10028629m.g, Carubv10019490m.g, Carubv10002889m.g, Carubv10011640m.g, Carubv10001657m.g, Carubv10027279m.g, Carubv10027923m.g, Carubv10016780m.g, Carubv10025564m.g, Carubv10007622m.g, Carubv10002469m.g, Carubv10014233m.g, Carubv10007539m.g, Carubv10023986m.g, Carubv10020483m.g, Carubv10004519m.g, Carubv10025965m.g,
Carubv10014729m.g, Carubv10010749m.g, Carubv10019419m.g, Carubv10025521m.g, Carubv10014678m.g, Carubv10027029m.g, Carubv10001024m.g, Carubv10022391m.g, Carubv10009687m.g, Carubv10025841m.g, Carubv10015710m.g, Carubv10028063m.g, Carubv10027010m.g, Carubv10000905m.g, Carubv10025754m.g, Carubv10017132m.g, Carubv10019343m.g, Carubv10006658m.g, Carubv10023978m.g, Carubv10024856m.g, Carubv10001956m.g, Carubv10007833m.g, Carubv10013136m.g, Carubv10022362m.g, Carubv10020556m.g,
Carubv10001469m.g, Carubv10022336m.g, Carubv10008479m.g, Carubv10023380m.g, Carubv10015047m.g, Carubv10018752m.g, Carubv10002440m.g, Carubv10021437m.g, Carubv10012263m.g, Carubv10007508m.g, Carubv10016081m.g, Carubv10005607m.g, Carubv10012343m.g, Carubv10013230m.g, Carubv10011992m.g, Carubv10016722m.g, Carubv10007492m.g, Carubv10008124m.g, Carubv10019935m.g, Carubv10024060m.g, Carubv10016134m.g, Carubv10022368m.g, Carubv10018465m.g, Carubv10011615m.g, Carubv10003419m.g,
Carubv10007309m.g, Carubv10003275m.g, Carubv10000170m.g, Carubv10011816m.g, Carubv10013409m.g, Carubv10022110m.g, Carubv10021841m.g, Carubv10014777m.g, Carubv10007525m.g, Carubv10012042m.g, Carubv10015965m.g, Carubv10010379m.g, Carubv10001345m.g, Carubv10009108m.g, Carubv10027964m.g, Carubv10007505m.g, Carubv10017508m.g, Carubv10024850m.g, Carubv10003074m.g, Carubv10004911m.g, Carubv10014043m.g, Carubv10010948m.g, Carubv10013169m.g, Carubv10007773m.g, Carubv10015865m.g,
Carubv10023026m.g, Carubv10003128m.g, Carubv10026509m.g, Carubv10001963m.g, Carubv10000569m.g, Carubv10023822m.g, Carubv10024811m.g, Carubv10004831m.g, Carubv10028138m.g, Carubv10025262m.g, Carubv10007612m.g, Carubv10000020m.g, Carubv10028054m.g, Carubv10023322m.g, Carubv10023796m.g, Carubv10011574m.g, Carubv10007216m.g, Carubv10010950m.g, Carubv10017267m.g, Carubv10009198m.g, Carubv10022666m.g, Carubv10023410m.g, Carubv10001836m.g, Carubv10013663m.g, Carubv10018351m.g,
Carubv10013229m.g, Carubv10023918m.g, Carubv10012627m.g, Carubv10008078m.g, Carubv10023453m.g, Carubv10015897m.g, Carubv10025989m.g, Carubv10024484m.g, Carubv10017939m.g, Carubv10016097m.g, Carubv10011270m.g, Carubv10026818m.g, Carubv10018905m.g, Carubv10015362m.g, Carubv10017542m.g, Carubv10000885m.g, Carubv10015814m.g, Carubv10014193m.g, Carubv10019991m.g, Carubv10022574m.g, Carubv10007559m.g, Carubv10015879m.g, Carubv10002793m.g, Carubv10009346m.g, Carubv10014354m.g
